A KEGG organism pathway
Organism: Porphyromonas endodontalis (Prokaryotes > Bacteria > Bacteroidota > Porphyromonas)
Genes are placed on KEGG's reference pathway by orthology. The organism may not use every step.

## Reaction sequence 1
1. Tetrahydrofolate <=> 5,10-Methylenetetrahydrofolate. 5,10-Methylenetetrahydrofolate + Glycine + H2O <=> Tetrahydrofolate + L-Serine (R00945, EC 2.1.2.1). Catalysed by glycine hydroxymethyltransferase: LA319_00085.
2. 5,10-Methylenetetrahydrofolate <=> 5,10-Methenyltetrahydrofolate. 5,10-Methylenetetrahydrofolate + NADP+ <=> 5,10-Methenyltetrahydrofolate + NADPH (R01220, EC 1.5.1.5). Catalysed by methylenetetrahydrofolate dehydrogenase (NADP+) / methenyltetrahydrofolate cyclohydrolase: folD (LA319_04920).
3. 5,10-Methenyltetrahydrofolate <=> 10-Formyltetrahydrofolate. 5,10-Methenyltetrahydrofolate + H2O <=> 10-Formyltetrahydrofolate + H+ (R01655, EC 3.5.4.9). Catalysed by methylenetetrahydrofolate dehydrogenase (NADP+) / methenyltetrahydrofolate cyclohydrolase: folD; methenyltetrahydrofolate cyclohydrolase: LA319_01855.
4. 10-Formyltetrahydrofolate <=> Tetrahydrofolate. Tetrahydrofolate + Formate + ATP <=> ADP + Orthophosphate + 10-Formyltetrahydrofolate (R00943, EC 6.3.4.3). Catalysed by formate--tetrahydrofolate ligase: LA319_04715.

## Further reactions
* Tetrahydrofolate <=> 5,10-Methylenetetrahydrofolate. [Protein]-S8-aminomethyldihydrolipoyllysine + Tetrahydrofolate <=> Dihydrolipoylprotein + 5,10-Methylenetetrahydrofolate + Ammonia (R04125, EC 2.1.2.10). Catalysed by glycine cleavage system T protein (aminomethyltransferase): gcvT (LA319_00060).
* 5,10-Methylenetetrahydrofolate <=> Dihydrofolate. dUMP + 5,10-Methylenetetrahydrofolate <=> Dihydrofolate + dTMP (R02101, EC 2.1.1.45). Catalysed by thymidylate synthase: LA319_06670.
* 5,10-Methenyltetrahydrofolate => Folinic acid. Folinic acid <=> 5,10-Methenyltetrahydrofolate + H2O (R02300, EC 2.1.2.10). Catalysed by glycine cleavage system T protein (aminomethyltransferase): gcvT.
* Folinic acid => 5,10-Methenyltetrahydrofolate. ATP + Folinic acid + H+ <=> ADP + Orthophosphate + 5,10-Methenyltetrahydrofolate (R02301, EC 6.3.3.2). Catalysed by glutamate formiminotransferase / 5-formyltetrahydrofolate cyclo-ligase: ftcD (LA319_01865); 5-formyltetrahydrofolate cyclo-ligase: LA319_02195.
* 5-Formiminotetrahydrofolate <=> Tetrahydrofolate. 5-Formiminotetrahydrofolate + L-Glutamate <=> Tetrahydrofolate + N-Formimino-L-glutamate (R02287, EC 2.1.2.5). Catalysed by glutamate formiminotransferase / 5-formyltetrahydrofolate cyclo-ligase: ftcD.
* 5,10-Methenyltetrahydrofolate => Tetrahydrofolate. 5'-Phosphoribosylglycinamide + 5,10-Methenyltetrahydrofolate + H2O <=> 5'-Phosphoribosyl-N-formylglycinamide + Tetrahydrofolate (R04326, EC 2.1.2.2). Catalysed by phosphoribosylglycinamide formyltransferase 1: LA319_03965.
* Folinic acid => Tetrahydrofolate. Folinic acid + L-Glutamate <=> Tetrahydrofolate + N-Formyl-L-glutamate (R03189, EC 2.1.2.5). Catalysed by glutamate formiminotransferase / 5-formyltetrahydrofolate cyclo-ligase: ftcD.
* 10-Formyltetrahydrofolate => Tetrahydrofolate. L-Methionyl-tRNA + 10-Formyltetrahydrofolate <=> Tetrahydrofolate + N-Formylmethionyl-tRNA (R03940, EC 2.1.2.9). Catalysed by methionyl-tRNA formyltransferase: fmt (LA319_03165).
* 10-Formyltetrahydrofolate <=> Tetrahydrofolate. 10-Formyltetrahydrofolate + 5'-Phosphoribosylglycinamide <=> Tetrahydrofolate + 5'-Phosphoribosyl-N-formylglycinamide (R04325, EC 2.1.2.2). Catalysed by phosphoribosylglycinamide formyltransferase 1: LA319_03965.
* 10-Formyltetrahydrofolate <=> Tetrahydrofolate. 10-Formyltetrahydrofolate + 1-(5'-Phosphoribosyl)-5-amino-4-imidazolecarboxamide <=> Tetrahydrofolate + 1-(5'-Phosphoribosyl)-5-formamido-4-imidazolecarboxamide (R04560, EC 2.1.2.3). Catalysed by phosphoribosylaminoimidazolecarboxamide formyltransferase / IMP cyclohydrolase: purH (LA319_03205).

This pathway is One carbon pool by folate - Porphyromonas endodontalis.
KEGG pathway pend00670
Class: Metabolism > Metabolism of cofactors and vitamins

## Modules complete in this genome
* C1-unit interconversion, prokaryotes (M00140)
* Glycine cleavage system (M00621)
